A KEGG organism pathway
Organism: Pseudemcibacter aquimaris (Prokaryotes > Bacteria > Alphaproteobacteria > Pseudemcibacter)
The steps and any description are KEGG's general ones. This genome's genes are matched to them by orthology.

Reaction sequence 1 (genes listed for only part of it):
1. D-Erythrose 4-phosphate <=> 4-Phospho-D-erythronate. Reaction R01825. No gene is listed for this step.
2. 4-Phospho-D-erythronate <=> 2-Oxo-3-hydroxy-4-phosphobutanoate. Reaction R04210. No gene is listed for this step.
3. 2-Oxo-3-hydroxy-4-phosphobutanoate <=> O-Phospho-4-hydroxy-L-threonine. O-Phospho-4-hydroxy-L-threonine + 2-Oxoglutarate <=> 2-Oxo-3-hydroxy-4-phosphobutanoate + L-Glutamate (R05085, EC 2.6.1.52). Catalysed by phosphoserine aminotransferase: KW060_01505.
4. O-Phospho-4-hydroxy-L-threonine => 2-Amino-3-oxo-4-phosphonooxybutyrate. O-Phospho-4-hydroxy-L-threonine + NAD+ <=> 2-Amino-3-oxo-4-phosphonooxybutyrate + NADH + H+ (R05681, EC 1.1.1.262). Catalysed by 4-hydroxythreonine-4-phosphate dehydrogenase: pdxA (KW060_08785).
5. 2-Amino-3-oxo-4-phosphonooxybutyrate => 3-Amino-2-oxopropyl phosphate. 2-Amino-3-oxo-4-phosphonooxybutyrate <=> 3-Amino-2-oxopropyl phosphate + CO2 (R07406, EC 1.1.1.262). Catalysed by 4-hydroxythreonine-4-phosphate dehydrogenase: pdxA.
6. 3-Amino-2-oxopropyl phosphate => Pyridoxine phosphate. 3-Amino-2-oxopropyl phosphate + 1-Deoxy-D-xylulose 5-phosphate <=> Pyridoxine phosphate + Orthophosphate + 2 H2O (R05838, EC 2.6.99.2). Catalysed by pyridoxine 5-phosphate synthase: KW060_04300.
7. Pyridoxine phosphate => Pyridoxal phosphate. Pyridoxine phosphate + Oxygen <=> Hydrogen peroxide + Pyridoxal phosphate (R00278, EC 1.4.3.5). Catalysed by pyridoxamine 5'-phosphate oxidase: pdxH (KW060_12850).

Further reactions:
O-Phospho-4-hydroxy-L-threonine => 4-Hydroxy-L-threonine. O-Phospho-4-hydroxy-L-threonine + H2O <=> 4-Hydroxy-L-threonine + Orthophosphate (R05086, EC 4.2.3.1). Catalysed by threonine synthase: thrC (KW060_02365), KW060_13020.
Pyridoxine <=> Pyridoxal. Pyridoxine + Oxygen <=> Pyridoxal + Hydrogen peroxide (R01711, EC 1.4.3.5). Catalysed by pyridoxamine 5'-phosphate oxidase: pdxH.
Pyridoxamine phosphate => Pyridoxal phosphate. Pyridoxamine phosphate + H2O + Oxygen <=> Pyridoxal phosphate + Ammonia + Hydrogen peroxide (R00277, EC 1.4.3.5). Catalysed by pyridoxamine 5'-phosphate oxidase: pdxH.
Pyridoxamine <=> Pyridoxal. Pyridoxamine + H2O + Oxygen <=> Pyridoxal + Ammonia + Hydrogen peroxide (R01710, EC 1.4.3.5). Catalysed by pyridoxamine 5'-phosphate oxidase: pdxH.

Name of this pathway: Vitamin B6 metabolism - Pseudemcibacter aquimaris
KEGG pathway paqi00750
Class: Metabolism > Metabolism of cofactors and vitamins
